Organism: Eragrostis curvula
Source: MapMan bin assignment (PLAZA 5.0)

Genes assigned to this bin (1):
- EJB05_17854

MapMan bin: Protein homeostasis > autophagy > phagophore expansion > ATG8/12-activating E1 protein (ATG7)
Identifier: 19.3.3.2
Parent bin: Protein homeostasis > autophagy > phagophore expansion
